Organism: Companilactobacillus farciminis. Proteins placed by automatic annotation (unreviewed entries).

Sub-pathway: D-glyceraldehyde 3-phosphate and glycerone phosphate from D-tagatose 6-phosphate
Step 1 of 2: tagatose-6-phosphate kinase (EC 2.7.1.144). Genes: C5L30_001884 (A0A4R5NB53), C5L30_001058 (A0A4R5NET1), C5L30_001044 (A0A4R5NET4)
  D-tagatofuranose 6-phosphate + ATP = D-tagatofuranose 1,6-bisphosphate + ADP + H(+) [RHEA:12420]
Step 2 of 2: tagatose-bisphosphate aldolase (EC 4.1.2.40). Genes: lacD (C5L30_001883, A0A4R5NB37)
  D-tagatofuranose 1,6-bisphosphate = D-glyceraldehyde 3-phosphate + dihydroxyacetone phosphate [RHEA:22948]

Pathway: D-tagatose 6-phosphate degradation (carbohydrate metabolism) in Companilactobacillus farciminis.
